# RNA degradation - Dolosigranulum pigrum
KEGG pathway dpm03018
Organism: Dolosigranulum pigrum (Prokaryotes > Bacteria > Bacilli > Dolosigranulum)
Genes are placed on KEGG's reference pathway by orthology. The organism may not use every step.
Class: Genetic Information Processing > Folding, sorting and degradation

Genes:
FNV33_03320: phosphopyruvate hydratase [K01689; EC 4.2.1.11]
pnp (FNV33_07235): polyribonucleotide nucleotidyltransferase [K00962; EC 2.7.7.8]
rnr (FNV33_03440): ribonuclease R [K12573; EC 3.1.13.1]
FNV33_06210: ATP-dependent DNA helicase RecQ [K03654; EC 5.6.2.4]
FNV33_02300: transcription termination factor Rho [K03628]
rny (FNV33_03410): ribonuclease Y [K18682; EC 3.1.-.-]
FNV33_02525: MBL fold metallo-hydrolase [K12574; EC 3.1.-.-]
FNV33_04065: ribonuclease J [K12574; EC 3.1.-.-]
FNV33_06720: ribonuclease J [K12574; EC 3.1.-.-]
pfkA (FNV33_06270): 6-phosphofructokinase [K00850; EC 2.7.1.11]
dnaK (FNV33_04420): molecular chaperone DnaK [K04043]
groL (FNV33_05795): chaperonin GroEL [K04077; EC 5.6.1.7]
